One subsystem of Path2Models BMID000000141600, a genome-scale metabolic model of Pyrobaculum aerophilum (strain ATCC 51768 / IM2 / DSM 7523 / JCM 9630 / NBRC 100827): 13 reactions and 9 genes.
The model assigns no subsystems; reactions are grouped by the KEGG pathway of their KEGG reaction, so a group may be only a fragment of its pathway. Arrows are two-way because the pipeline did not curate directions.

1. UDP-glucose 4-epimerase, EC 5.1.3.2
   UDP-D-glucose(2-) <=> UDP-alpha-D-galactose  (intracellular)
   Genes: PAE_RS06285 [PAE1922]

2. UDP-glucose:alpha-D-galactose-1-phosphate uridylyltransferase, EC 2.7.7.12
   alpha-D-galactose 1-phosphate(2-) + UDP-D-glucose(2-) <=> alpha-D-glucose 1-phosphate(2-) + UDP-alpha-D-galactose  (intracellular)
   Genes: galT [PAE1184]

3. UTP:alpha-D-galactose-1-phosphate uridylyltransferase, EC 2.7.7.10
   H(+) + diphosphate(3-) + UDP-alpha-D-galactose <=> H(+) + UTP (3-) + alpha-D-galactose 1-phosphate(2-)  (intracellular)
   Genes: galT [PAE1184]

4. ATP:D-galactose 1-phosphotransferase, EC 2.7.1.6
   H(+) + alpha-D-galactose 1-phosphate(2-) + ADP <=> ATP + D-galactopyranose  (intracellular)
   Genes: PAE_RS03870 [PAE1185]

5. alpha-D-Glucose 6-phosphate ketol-isomerase, EC 5.3.1.9
   beta-D-fructofuranose 6-phosphate(2-) <=> alpha-D-glucose 6-phosphate(2-)  (intracellular)
   Genes: PAE_RS05230 [PAE1610]

6. ATP:alpha-D-glucose 6-phosphotransferase, EC 2.7.1.1, 2.7.1.2
   H(+) + alpha-D-glucose 6-phosphate(2-) + ADP <=> ATP + alpha-D-glucose  (intracellular)
   Genes: PAE_RS11745 [PAE3437]

7. Polyphosphate:D-glucose 6-phosphotransferase, EC 2.7.1.63
   an oligophosphate + alpha-D-glucose <=> an oligophosphate + alpha-D-glucose 6-phosphate(2-)  (intracellular)
   Genes: PAE_RS11745 [PAE3437]

8. D-mannose-6-phosphate aldose-ketose-isomerase, EC 5.3.1.8
   beta-D-fructofuranose 6-phosphate(2-) <=> D-mannopyranose 6-phosphate(2-)  (intracellular)
   Genes: PAE_RS05230 [PAE1610]

9. D-mannose 6-phosphate 1,6-phosphomutase, EC 5.4.2.8
   alpha-D-mannose 1-phosphate(2-) <=> D-mannopyranose 6-phosphate(2-)  (intracellular)
   Genes: PAE_RS02410 [PAE0764]

10. GTP:alpha-D-mannose-1-phosphate guanylyltransferase, EC 2.7.7.13
   H(+) + GTP + alpha-D-mannose 1-phosphate(2-) <=> diphosphate(3-) + GDP-alpha-D-mannose  (intracellular)
   Genes: PAE_RS12140 [PAE3554]

11. GDP:D-mannose-1-phosphate guanylyltransferase, EC 2.7.7.22
   H(+) + GDP-alpha-D-mannose + phosphate <=> H(+) + GDP(2-) + alpha-D-mannose 1-phosphate(2-)  (intracellular)
   Genes: PAE_RS12140 [PAE3554]

12. L-glutamine:D-fructose-6-phosphate isomerase (deaminating), EC 2.6.1.16
   L-glutamine zwitterion + beta-D-fructofuranose 6-phosphate(2-) <=> 2-ammonio-2-deoxy-D-glucopyranose 6-phosphate(1-) + L-glutamate  (intracellular)
   Genes: glmS [PAE3025] or cobB [PAE2959] or cobB [PAE3500]

13. D-glucosamine-6-phosphate aminohydrolase (ketol isomerizing), EC 3.5.99.6
   H2O + 2-ammonio-2-deoxy-D-glucopyranose 6-phosphate(1-) <=> NH4(+) + beta-D-fructofuranose 6-phosphate(2-)  (intracellular)
   Genes: cobB [PAE2959] or cobB [PAE3500] or glmS [PAE3025]

Genes: PAE_RS05230, PAE_RS11745, PAE_RS02410, PAE_RS12140, PAE_RS06285, galT, PAE_RS03870, glmS, cobB

Subsystem: Amino sugar and nucleotide sugar metabolism